Coenzyme A biosynthesis in Pseudoalteromonas espejiana

Class: Cofactor biosynthesis. Proteins placed by automatic annotation (unreviewed entries).

Sub-pathway: CoA from (R)-pantothenate
Step 1 of 5: pantothenate kinase (EC 2.7.1.33). Genes: coaX (PES01_12430, A0A510XTN2)
  (R)-pantothenate + ATP = (R)-4'-phosphopantothenate + ADP + H(+) [RHEA:16373]
Step 3 of 5: phosphopantothenoylcysteine decarboxylase (EC 4.1.1.36); phosphopantothenate--cysteine ligase (CTP) (EC 6.3.2.5). Genes: coaBC (PES01_06250, A0A510XRZ6)
  N-[(R)-4-phosphopantothenoyl]-L-cysteine + H(+) = (R)-4'-phosphopantetheine + CO2 [RHEA:16793]
  (R)-4'-phosphopantothenate + L-cysteine + CTP = N-[(R)-4-phosphopantothenoyl]-L-cysteine + CMP + diphosphate + H(+) [RHEA:19397]
Step 4 of 5: pantetheine-phosphate adenylyltransferase (EC 2.7.7.3). Genes: coaD (PES01_16130, A0A510XUT6)
  (R)-4'-phosphopantetheine + ATP + H(+) = 3'-dephospho-CoA + diphosphate [RHEA:19801]
Step 5 of 5: dephospho-CoA kinase (EC 2.7.1.24). Genes: coaE (PES01_05930, A0A510XRT9)
  3'-dephospho-CoA + ATP = ADP + CoA + H(+) [RHEA:18245]
